Organism: Lactuca sativa
Source: MapMan bin assignment (PLAZA 5.0)

Genes assigned to this bin (1):
- Lsat_1_v5_gn_2_68520

MapMan bin: Enzyme classification > EC_6 ligases > EC_6.3 ligase forming carbon-nitrogen bond
Identifier: 50.6.3
Parent bin: Enzyme classification > EC_6 ligases
